Organism: Vaccinium macrocarpon
Source: MapMan bin assignment (PLAZA 5.0)

Genes assigned to this bin (1):
- vmacro11252

MapMan bin: RNA biosynthesis > RNA polymerase II-dependent transcription > transcription co-activation > TAF module shared with SAGA/TFIId complexes > component TAF5
Identifier: 15.3.4.1.1
Parent bin: RNA biosynthesis > RNA polymerase II-dependent transcription > transcription co-activation > TAF module shared with SAGA/TFIId complexes
